23S rRNA modification in Oceanicola D3

Genome GCF_006351965.1 (Alphaproteobacteria); 6 of 12 orthologous groups present.

- RlmE, 23S rRNA U2552 (ribose-2'-O)-methylase RlmE/FtsJ (COG0293; EC 2.1.1.166): FHY55_RS09670 (WP_140013995.1, 243 aa)
- RlmH, 23S rRNA pseudoU1915 N3-methylase RlmH (COG1576; EC 2.1.1.177): FHY55_RS03335 (WP_140012835.1, 156 aa)
- RlmK, 23S rRNA G2069 N7-methylase RlmK or C1962 C5-methylase RlmI (COG1092; EC 2.1.1.264): FHY55_RS09500 (WP_140013965.1, 401 aa)
- RlmL, 23S rRNA G2445 N2-methylase RlmL (COG0116; EC 2.1.1.173): FHY55_RS14385 (WP_140014857.1, 362 aa)
- RlmN, 23S rRNA A2503 and tRNA A37 adenine C2-methylase RlmN (COG0820; EC 2.1.1.192): FHY55_RS20340 (WP_140015927.1, 395 aa)
- RluA, 23S rRNA- or tRNA-specific pseudouridine synthase RluA (COG0564; EC 5.4.99.28;EC 5.4.99.29): FHY55_RS00060 (WP_140012245.1, 215 aa), FHY55_RS02600 (WP_140012707.1, 345 aa), FHY55_RS14930 (WP_140014952.1, 340 aa)
Not found in this genome: RlmF (COG3129), RlmJ (COG2961), RlmM (COG2933), RlhA (COG0826), MrnC (COG1939), YhaM (COG3481)
